EMBL GEMs Chromobacterium violaceum ATCC 12472: Valine, leucine, and isoleucine metabolism
Organism: Chromobacterium violaceum ATCC 12472
19 reactions and 15 genes.
The model file names no subsystems; reactions are grouped by the subsystem or pathway that their identifiers have in BiGG, VMH, KEGG or MetaCyc, so a group may be only a fragment of its pathway.

1. 3-hydroxyisobutyryl-CoA hydrolase (3HBCOAHL), EC 3.1.2.4
   H2O + (S)-3-Hydroxyisobutyryl-CoA → CoA + H+ + 3-Hydroxy-2-methylpropanoate  (cytosol)

2. 3-hydroxyisobutyrate dehydrogenase (HIBDkt), EC 1.1.1.35
   NAD+ + 3-Hydroxy-2-methylpropanoate → H+ + NADH + (S)-Methylmalonate semialdehyde  (cytosol)
   Genes: mmsB

3. Acyl CoA dehydrogenase  isobutyryl CoA (ACOADH2), EC 1.3.99.2
   O2 + 2 Isobutyryl-CoA → 2 H2O + 2 2-Methylprop-2-enoyl-CoA  (cytosol)

4. Dihydroxy-acid dehydratase (2,3-dihydroxy-3-methylbutanoate) (DHAD1), EC 4.2.1.9
   (R)-2,3-Dihydroxy-3-methylbutanoate → 3-Methyl-2-oxobutanoate + H2O  (cytosol)
   Genes: ilvD

5. 2-isopropylmalate synthase (IPPS), EC 2.3.3.13
   3-Methyl-2-oxobutanoate + Acetyl-CoA + H2O → 3-Carboxy-3-hydroxy-4-methylpentanoate + CoA + H+  (cytosol)
   Genes: CV_RS02915

6. 2-isopropylmalate hydratase (IPPMIb), EC 4.2.1.33
   2-Isopropylmaleate + H2O ⇌ 3-Carboxy-3-hydroxy-4-methylpentanoate  (cytosol)
   Genes: leuC or (leuD and leuC) or (leuD and leuC)

7. Valine transaminase (VALTA), EC 2.6.1.6
   2-Oxoglutarate + L-Valine ⇌ 3-Methyl-2-oxobutanoate + L-Glutamate  (cytosol)
   Genes: CV_RS10235

8. Valine-pyruvate aminotransferase (VPAMTr), EC 2.6.1.66
   3-Methyl-2-oxobutanoate + L-Alanine → Pyruvate + L-Valine  (cytosol)
   Genes: CV_RS07085

9. 2-aceto-2-hydroxybutanoate synthase (ACHBS), EC 2.2.1.6
   2-Oxobutanoate + H+ + Pyruvate → (S)-2-Aceto-2-hydroxybutanoate + CO2  (cytosol)
   Genes: ilvB and ilvN

10. Ketol-acid reductoisomerase (2-Acetolactate) (KARA2), EC 1.1.1.86
   (S)-2-Aceto-2-hydroxybutanoate + H+ + NADPH ⇌ (R)-2,3-Dihydroxy-3-methylpentanoate + NADP+  (cytosol)
   Genes: ilvC

11. Dihydroxy-acid dehydratase (2,3-dihydroxy-3-methylpentanoate) (DHAD2), EC 4.2.1.9
   (R)-2,3-Dihydroxy-3-methylpentanoate → (S)-3-Methyl-2-oxopentanoate + H2O  (cytosol)
   Genes: ilvD

12. Isoleucine transaminase (ILETA), EC 2.6.1.42
   2-Oxoglutarate + L-Isoleucine ⇌ (S)-3-Methyl-2-oxopentanoate + L-Glutamate  (cytosol)
   Genes: CV_RS10235

13. Leucine transaminase (irreversible) (LEUTAi), EC 2.6.1.67
   4-Methyl-2-oxopentanoate + L-Glutamate → 2-Oxoglutarate + L-Leucine  (cytosol)
   Genes: CV_RS01565 or CV_RS10235

14. Acetolactate synthase (ACLS), EC 2.2.1.6
   H+ + 2 Pyruvate → (S)-2-Acetolactate + CO2  (cytosol)
   Genes: ilvB and ilvN

15. Ketol-acid reductoisomerase (2,3-dihydroxy-3-methylbutanoate) (KARA1), EC 1.1.1.86
   (R)-2,3-Dihydroxy-3-methylbutanoate + NADP+ ⇌ (S)-2-Acetolactate + H+ + NADPH  (cytosol)
   Genes: ilvC

16. 3-isopropylmalate dehydrogenase (IPMD), EC 1.1.1.85
   3-Carboxy-2-hydroxy-4-methylpentanoate + NAD+ → 3-Carboxy-4-methyl-2-oxopentanoate + H+ + NADH  (cytosol)
   Genes: leuB

17. 2-Oxo-4-methyl-3-carboxypentanoate decarboxylation (OMCDC), EC 1.1.1.85
   3-Carboxy-4-methyl-2-oxopentanoate + H+ → 4-Methyl-2-oxopentanoate + CO2  (cytosol)
   Genes: none (spontaneous)

18. 3-isopropylmalate dehydratase (IPPMIa), EC 4.2.1.33
   3-Carboxy-2-hydroxy-4-methylpentanoate ⇌ 2-Isopropylmaleate + H2O  (cytosol)
   Genes: leuC or (leuD and leuC) or (leuD and leuC)

19. L-threonine deaminase (THRD_L), EC 4.3.1.19
   L-Threonine → 2-Oxobutanoate + Ammonium  (cytosol)
   Genes: CV_RS06880 or WP_011136640.1 or CV_RS16020

Genes: ilvB, ilvN, ilvD, mmsB, CV_RS10235, leuB, leuC, leuD, CV_RS02915, ilvC, CV_RS01565, CV_RS06880, WP_011136640.1, CV_RS16020, CV_RS07085